Protein homeostasis > proteolysis > serine-type peptidase activities > S33-class prolyl aminopeptidase families > prolyl aminopeptidase (PAP2)
Marchantia polymorpha, MapMan bin assignment (MapMan store resource 538)

Identifier: 19.4.2.11.2
Parent bin: Protein homeostasis > proteolysis > serine-type peptidase activities > S33-class prolyl aminopeptidase families

Genes assigned to this bin (1):
- mapoly0179s0013
